Organism: Arabidopsis thaliana
Source: MapMan bin assignment (PLAZA 5.0)

Genes assigned to this bin (2):
- WDR5a (Transducin/WD40 repeat-like superfamily protein)
- WDR5b (Transducin/WD40 repeat-like superfamily protein)

MapMan bin: Chromatin organisation > post-translational histone modification > histone lysine methylation > COMPASS histone trimethylation complex > component WDR5
Identifier: 12.3.3.1.3
Parent bin: Chromatin organisation > post-translational histone modification > histone lysine methylation > COMPASS histone trimethylation complex
